# RNA degradation - Jeotgalibaca dankookensis
KEGG pathway jda03018
Organism: Jeotgalibaca dankookensis (Prokaryotes > Bacteria > Bacilli > Jeotgalibaca)
Genes are placed on KEGG's reference pathway by orthology. The organism may not use every step.
Class: Genetic Information Processing > Folding, sorting and degradation

The correct processing, quality control and turnover of cellular RNA molecules are critical to many aspects in the expression of genetic information. In eukaryotes, two major pathways of mRNA decay exist and both pathways are initiated by poly(A) shortening of the mRNA. In the 5' to 3' pathway, this is followed by decapping which then permits the 5' to 3' exonucleolytic degradation of transcripts. In the 3' to 5' pathway, the exosome, a large multisubunit complex, plays a key role. The exosome exists in archaeal cells, too. In bacteria, endoribonuclease E, a key enzyme involved in RNA decay and processing, organizes a protein complex called degradosome. RNase E or R interacts with the phosphate-dependent exoribonuclease polynucleotide phosphorylase, DEAD-box helicases, and additional factors in the RNA-degrading complex.

## Genes
* eno (BW727_101083): Enolase [K01689; EC 4.2.1.11]
* pnp (BW727_100527): Polyribonucleotide nucleotidyltransferase [K00962; EC 2.7.7.8]
* rnr (BW727_101080): Ribonuclease R [K12573; EC 3.1.13.1]
* cshA (BW727_101682): ATP-dependent RNA helicase CshA [K05592; EC 5.6.2.7]
* recQ_1 (BW727_100652): ATP-dependent DNA helicase RecQ [K03654; EC 5.6.2.4]
* recQ_2 (BW727_101206): ATP-dependent DNA helicase RecQ [K03654; EC 5.6.2.4]
* BW727_101690: hypothetical protein [K03628]
* rny (BW727_100625): Ribonuclease Y [K18682; EC 3.1.-.-]
* rnjA (BW727_100501): Ribonuclease J1 [K12574; EC 3.1.-.-]
* rnj2 (BW727_100530): Ribonuclease J 2 [K12574; EC 3.1.-.-]
* pfkA (BW727_100636): ATP-dependent 6-phosphofructokinase [K00850; EC 2.7.1.11]
* dnaK (BW727_100688): Chaperone protein DnaK [K04043]
* groL (BW727_102081): 60 kDa chaperonin [K04077; EC 5.6.1.7]
* ppk (BW727_101296): Polyphosphate kinase [K00937; EC 2.7.4.1]
